A KEGG organism pathway
Organism: Caldicellulosiruptor hydrothermalis (Prokaryotes > Bacteria > other Bacillota > Caldicellulosiruptor)
Genes are placed on KEGG's reference pathway by orthology. The organism may not use every step.

[Reaction sequence 1]
Step 1: 5-Phospho-alpha-D-ribose 1-diphosphate <=> 1-(5-Phospho-D-ribosyl)-ATP. 1-(5-Phospho-D-ribosyl)-ATP + Diphosphate <=> ATP + 5-Phospho-alpha-D-ribose 1-diphosphate (R01071, EC 2.4.2.17). Catalysed by ATP phosphoribosyltransferase: Calhy_1257; ATP phosphoribosyltransferase regulatory subunit: Calhy_1256.
Step 2: 1-(5-Phospho-D-ribosyl)-ATP => Phosphoribosyl-AMP. 1-(5-Phospho-D-ribosyl)-ATP + H2O <=> Phosphoribosyl-AMP + Diphosphate (R04035, EC 3.6.1.31). Catalysed by phosphoribosyl-AMP cyclohydrolase / phosphoribosyl-ATP pyrophosphohydrolase: Calhy_1264.
Step 3: Phosphoribosyl-AMP => 5-(5-Phospho-D-ribosylaminoformimino)-1-(5-phosphoribosyl)-imidazole-4-carboxamide. Phosphoribosyl-AMP + H2O <=> 5-(5-Phospho-D-ribosylaminoformimino)-1-(5-phosphoribosyl)-imidazole-4-carboxamide (R04037, EC 3.5.4.19). Catalysed by phosphoribosyl-AMP cyclohydrolase / phosphoribosyl-ATP pyrophosphohydrolase: Calhy_1264.
Step 4: 5-(5-Phospho-D-ribosylaminoformimino)-1-(5-phosphoribosyl)-imidazole-4-carboxamide <=> N-(5'-Phospho-D-1'-ribulosylformimino)-5-amino-1-(5''-phospho-D-ribosyl)-4-imidazolecarboxamide (R04640, EC 5.3.1.16). Catalysed by phosphoribosylformimino-5-aminoimidazole carboxamide ribotide isomerase: Calhy_1262.
Step 5: N-(5'-Phospho-D-1'-ribulosylformimino)-5-amino-1-(5''-phospho-D-ribosyl)-4-imidazolecarboxamide => D-erythro-1-(Imidazol-4-yl)glycerol 3-phosphate. N-(5'-Phospho-D-1'-ribulosylformimino)-5-amino-1-(5''-phospho-D-ribosyl)-4-imidazolecarboxamide + L-Glutamine <=> D-erythro-1-(Imidazol-4-yl)glycerol 3-phosphate + 1-(5'-Phosphoribosyl)-5-amino-4-imidazolecarboxamide + L-Glutamate (R04558, EC 4.3.2.10). Catalysed by imidazole glycerol-phosphate synthase subunit HisF: Calhy_1263; imidazole glycerol-phosphate synthase subunit HisH: Calhy_1261.
Step 6: D-erythro-1-(Imidazol-4-yl)glycerol 3-phosphate => 3-(Imidazol-4-yl)-2-oxopropyl phosphate. D-erythro-1-(Imidazol-4-yl)glycerol 3-phosphate <=> 3-(Imidazol-4-yl)-2-oxopropyl phosphate + H2O (R03457, EC 4.2.1.19). Catalysed by imidazoleglycerol-phosphate dehydratase: Calhy_1260.
Step 7: 3-(Imidazol-4-yl)-2-oxopropyl phosphate <=> L-Histidinol phosphate. L-Histidinol phosphate + 2-Oxoglutarate <=> 3-(Imidazol-4-yl)-2-oxopropyl phosphate + L-Glutamate (R03243, EC 2.6.1.9). Catalysed by histidinol-phosphate aminotransferase: Calhy_1259, Calhy_1839.
Step 8: L-Histidinol phosphate => L-Histidinol. L-Histidinol phosphate + H2O <=> L-Histidinol + Orthophosphate (R03013, EC 3.1.3.15). Catalysed by histidinol-phosphatase (PHP family): Calhy_1039.
Step 9: L-Histidinol => L-Histidinal. L-Histidinol + NAD+ <=> L-Histidinal + NADH + H+ (R03012, EC 1.1.1.23). Catalysed by histidinol dehydrogenase: Calhy_1258.
Step 10: L-Histidinal => L-Histidine. L-Histidinal + H2O + NAD+ <=> L-Histidine + NADH + H+ (R01163, EC 1.1.1.23). Catalysed by histidinol dehydrogenase: Calhy_1258.

This pathway is Histidine metabolism - Caldicellulosiruptor hydrothermalis.
KEGG pathway chd00340
Class: Metabolism > Amino acid metabolism

[Modules complete in this genome]
- Histidine biosynthesis, PRPP => histidine (M00026)
